# Taurine and hypotaurine metabolism - Petrimonas mucosa
KEGG pathway pmuc00430
Organism: Petrimonas mucosa (Prokaryotes > Bacteria > Bacteroidota > Petrimonas)
Derived from the reference map by orthology, which does not show that the pathway is active here.
Class: Metabolism > Metabolism of other amino acids

## Phosphate acetyltransferase-acetate kinase pathway, acetyl-CoA => acetate (module M00579, complete in this genome)
Step 1: Acetyl-CoA <=> Acetyl phosphate. Acetyl-CoA + Orthophosphate <=> CoA + Acetyl phosphate (R00230, EC 2.3.1.8). Catalysed by phosphate acetyltransferase: pta (ING2E5A_0730).
Step 2: Acetyl phosphate <=> Acetate. ATP + Acetate <=> ADP + Acetyl phosphate (R00315, EC 2.7.2.1). Catalysed by acetate kinase: ackA (ING2E5A_0728).

## Further reactions
- L-Alanine <=> Pyruvate. L-Alanine + NAD+ + H2O <=> Pyruvate + Ammonia + NADH + H+ (R00396, EC 1.4.1.1). Catalysed by alanine dehydrogenase: ald (ING2E5A_0935).

## Modules complete in this genome
- Phosphate acetyltransferase-acetate kinase pathway, acetyl-CoA => acetate (M00579)
